A KEGG organism pathway
Organism: Trabulsiella odontotermitis (Prokaryotes > Bacteria > Enterobacteria > Trabulsiella)
Genes are placed on KEGG's reference pathway by orthology. The organism may not use every step.

## Reaction sequence 1
Step 1: 3,4-Dihydroxyphenylacetate <=> 2-Hydroxy-5-carboxymethylmuconate semialdehyde. 3,4-Dihydroxyphenylacetate + Oxygen <=> 2-Hydroxy-5-carboxymethylmuconate semialdehyde (R03303, EC 1.13.11.15). Catalysed by 3,4-dihydroxyphenylacetate 2,3-dioxygenase: hpaD (QMG90_18590).
Step 2: 2-Hydroxy-5-carboxymethylmuconate semialdehyde <=> 5-Carboxymethyl-2-hydroxymuconate. 2-Hydroxy-5-carboxymethylmuconate semialdehyde + NAD+ + H2O <=> 5-Carboxymethyl-2-hydroxymuconate + NADH + H+ (R04418, EC 1.2.1.60). Catalysed by 5-carboxymethyl-2-hydroxymuconic-semialdehyde dehydrogenase: hpaE (QMG90_18585).
Step 3: 5-Carboxymethyl-2-hydroxymuconate <=> 5-Carboxy-2-oxohept-3-enedioate (R04379, EC 5.3.3.10). Catalysed by 5-carboxymethyl-2-hydroxymuconate isomerase: QMG90_18595.
Step 4: 5-Carboxy-2-oxohept-3-enedioate => 2-Hydroxyhepta-2,4-dienedioate. 5-Carboxy-2-oxohept-3-enedioate <=> 2-Hydroxyhepta-2,4-dienedioate + CO2 (R04380, EC 4.1.1.68). Catalysed by 5-oxopent-3-ene-1,2,5-tricarboxylate decarboxylase / 2-hydroxyhepta-2,4-diene-1,7-dioate isomerase: hpaG (QMG90_18580).
Step 5: 2-Hydroxyhepta-2,4-dienedioate <=> 2-Oxohept-3-enedioate. 2-Oxohept-3-enedioate <=> 2-Hydroxyhepta-2,4-dienedioate (R04134, EC 5.3.3.-). Catalysed by 5-oxopent-3-ene-1,2,5-tricarboxylate decarboxylase / 2-hydroxyhepta-2,4-diene-1,7-dioate isomerase: hpaG.

## Further reactions
L-Tyrosine <=> 3-(4-Hydroxyphenyl)pyruvate. L-Tyrosine + 2-Oxoglutarate <=> 3-(4-Hydroxyphenyl)pyruvate + L-Glutamate (R00734, EC 2.6.1.1, 2.6.1.57, 2.6.1.9). Catalysed by aspartate aminotransferase: QMG90_08810; histidinol-phosphate aminotransferase: hisC (QMG90_13745); aromatic-amino-acid transaminase: tyrB (QMG90_20435).
4-Maleylacetoacetate <=> 4-Fumarylacetoacetate (R03181, EC 5.2.1.2). Catalysed by maleylacetoacetate isomerase: maiA (QMG90_04835).
3,4-Dihydroxyphenylacetaldehyde => 3,4-Dihydroxyphenylacetate. 3,4-Dihydroxyphenylacetaldehyde + NAD+ + H2O <=> 3,4-Dihydroxyphenylacetate + NADH + H+ (R03300, EC 1.2.1.39). Catalysed by phenylacetaldehyde dehydrogenase: QMG90_10710.
Tyramine => 4-Hydroxyphenylacetaldehyde. Tyramine + H2O + Oxygen <=> 4-Hydroxyphenylacetaldehyde + Ammonia + Hydrogen peroxide (R02382, EC 1.4.3.21). Catalysed by primary-amine oxidase: tynA (QMG90_10715).
4-Hydroxyphenylacetaldehyde <=> 4-Hydroxyphenylacetate. 4-Hydroxyphenylacetaldehyde + NAD+ + H2O <=> 4-Hydroxyphenylacetate + NADH + H+ (R02695, EC 1.2.1.39). Catalysed by phenylacetaldehyde dehydrogenase: QMG90_10710.
2,5-Dihydroxybenzoate => Maleylpyruvate. 2,5-Dihydroxybenzoate + Oxygen <=> Maleylpyruvate (R02656, EC 1.13.11.4). Catalysed by gentisate 1,2-dioxygenase: gtdA (QMG90_04825).
3-Fumarylpyruvate => Pyruvate + Fumarate. 3-Fumarylpyruvate + H2O <=> Fumarate + Pyruvate (R01085, EC 3.7.1.20). Catalysed by fumarylpyruvate hydrolase: QMG90_04830.
4-Hydroxyphenylacetate => 3,4-Dihydroxyphenylacetate. 4-Hydroxyphenylacetate + Oxygen + NADH + H+ <=> 3,4-Dihydroxyphenylacetate + NAD+ + H2O (R02698, EC 1.14.14.9). Catalysed by 4-hydroxyphenylacetate 3-monooxygenase: hpaB (QMG90_02995); flavin reductase (NADH): QMG90_02990.
2-Hydroxyhepta-2,4-dienedioate => 2,4-Dihydroxyhept-2-enedioate. 2-Hydroxyhepta-2,4-dienedioate + H2O <=> 2,4-Dihydroxyhept-2-enedioate (R06897, EC 4.2.1.-). Catalysed by 2-oxo-hept-3-ene-1,7-dioate hydratase: hpaH (QMG90_18600).
2,4-Dihydroxyhept-2-enedioate => Succinate semialdehyde. Succinate semialdehyde + Pyruvate <=> 2,4-Dihydroxyhept-2-enedioate (R01647, EC 4.1.2.52). Catalysed by 4-hydroxy-2-oxoheptanedioate aldolase: hpaI (QMG90_18605).
Succinate semialdehyde => Succinate. Succinate semialdehyde + NAD+ + H2O <=> Succinate + NADH + H+ (R00713, EC 1.2.1.16). Catalysed by succinate-semialdehyde dehydrogenase / glutarate-semialdehyde dehydrogenase: QMG90_02140, QMG90_19775.
Succinate semialdehyde => Succinate. Succinate semialdehyde + NADP+ + H2O <=> Succinate + NADPH + H+ (R00714, EC 1.2.1.16, 1.2.1.79). Catalysed by succinate-semialdehyde dehydrogenase / glutarate-semialdehyde dehydrogenase: QMG90_02140, QMG90_19775.
2-Oxohept-3-enedioate => 2,4-Dihydroxyhept-2-enedioate. 2-Oxohept-3-enedioate + H2O <=> 2,4-Dihydroxyhept-2-enedioate (R04132, EC 4.2.1.-). Catalysed by 2-oxo-hept-3-ene-1,7-dioate hydratase: hpaH.
Dopamine => 3,4-Dihydroxyphenylacetaldehyde. Dopamine + H2O + Oxygen <=> 3,4-Dihydroxyphenylacetaldehyde + Ammonia + Hydrogen peroxide (R04300, EC 1.4.3.21). Catalysed by primary-amine oxidase: tynA.
3-Hydroxyphenylacetate => 3,4-Dihydroxyphenylacetate. 3-Hydroxyphenylacetate + Oxygen + NADH + H+ <=> 3,4-Dihydroxyphenylacetate + NAD+ + H2O (R03299, EC 1.14.14.9). Catalysed by 4-hydroxyphenylacetate 3-monooxygenase: hpaB; flavin reductase (NADH): QMG90_02990.
3,4-Dihydroxyphenylethyleneglycol <=> 3,4-Dihydroxymandelaldehyde. 3,4-Dihydroxyphenylethyleneglycol + NAD+ <=> 3,4-Dihydroxymandelaldehyde + NADH + H+ (R04880, EC 1.1.1.1). Catalysed by alcohol dehydrogenase: fucO (QMG90_21655); S-(hydroxymethyl)glutathione dehydrogenase / alcohol dehydrogenase: QMG90_10835; acetaldehyde dehydrogenase / alcohol dehydrogenase: adhE (QMG90_12235).

Name of this pathway: Tyrosine metabolism - Trabulsiella odontotermitis
KEGG pathway toe00350
Class: Metabolism > Amino acid metabolism

## Modules complete in this genome
Homoprotocatechuate degradation, homoprotocatechuate => 2-oxohept-3-enedioate (M00533)
